Methylglyoxal degradation in Theropithecus gelada

Class: Secondary metabolite metabolism. Proteins placed by automatic annotation (unreviewed entries).

Sub-pathway: (R)-lactate from methylglyoxal
Step 1 of 2: lactoylglutathione lyase (EC 4.4.1.5). Genes: GLO1 (A0A8D2GND0)
  (R)-S-lactoylglutathione = methylglyoxal + glutathione [RHEA:19069]
